iCEL1273 (Mouse-GEM): Alanine, aspartate and glutamate metabolism
Organism: Caenorhabditis elegans
22 reactions and 30 genes.

reaction | equation | compartment | EC | gene rule | PMID
D-Aspartate:oxygen oxidoreductase (deaminating) | H2O + D-Aspartate + O2 -> Oxaloacetate + Hydrogen peroxide + Ammonium | cytosol | - | ddo-1 or ddo-2 or ddo-3 | -
L-Aspartate:2-oxoglutarate aminotransferase | 2-Oxoglutarate + L-Aspartate <-> Oxaloacetate + L-Glutamate | cytosol | - | got-1.1 or got-1.2 or got-1.3 | -
L-glutamate 1-carboxy-lyase (4-aminobutanoate-forming) | H+ + L-Glutamate -> CO2 + 4-Aminobutanoate | cytosol | - | unc-25 | -
L-Glutamate:ammonia ligase (ADP-forming) | ATP + L-Glutamate + Ammonium -> ADP + H+ + Phosphate + L-Glutamine | cytosol | - | gln-1 or gln-2 or gln-3 or gln-5 or gln-6 | -
L-Glutamate:NADP+ oxidoreductase (transaminating) | H+ + NADPH + 2-Oxoglutarate + L-Glutamine -> NADP+ + 2 L-Glutamate | cytosol | - | W07E11.1 | -
L-Glutamate:NADP+ oxidoreductase (deaminating) | H2O + NADP+ + L-Glutamate <-> H+ + NADPH + 2-Oxoglutarate + Ammonium | cytosol | - | W07E11.1 | -
L-Glutamate:NAD+ oxidoreductase (transaminating) | H+ + NADH + 2-Oxoglutarate + L-Glutamine -> NAD+ + 2 L-Glutamate | cytosol | - | W07E11.1 | -
L-glutamine:D-fructose-6-phosphate isomerase (deaminating) | D-Fructose 6-phosphate + L-Glutamine -> L-Glutamate + D-Glucosamine 6-phosphate | cytosol | - | gfat-1 or gfat-2 | -
L-Glutamine amidohydrolase | H2O + L-Glutamine -> L-Glutamate + Ammonium | cytosol | - | glna-1 or glna-2 or glna-3 | -
L-aspartate:L-glutamine amido-ligase (AMP-forming) | ATP + H2O + L-Glutamine + L-Aspartate -> H+ + AMP + Diphosphate + L-Glutamate + L-Asparagine | cytosol | - | asns-1 or asns-2 | -
L-Asparagine amidohydrolase | H2O + L-Asparagine -> Ammonium + L-Aspartate | cytosol | - | C27A7.5 | -
(S)-1-pyrroline-5-carboxylate:NAD+ oxidoreductase | NAD+ + 2 H2O + 1-Pyrroline-5-carboxylate -> NADH + H+ + L-Glutamate | mitochondria | - | alh-6 | -
L-glutamate:NAD+ oxidoreductase (deaminating) | NAD+ + H2O + L-Glutamate <-> NADH + H+ + 2-Oxoglutarate + Ammonium | mitochondria | - | gdh-1 | -
L-Glutamate:NADP+ oxidoreductase (deaminating) | H2O + NADP+ + L-Glutamate <-> H+ + 2-Oxoglutarate + NADPH + Ammonium | mitochondria | - | gdh-1 | -
L-Aspartate:2-oxoglutarate aminotransferase | 2-Oxoglutarate + L-Aspartate <-> Oxaloacetate + L-Glutamate | mitochondria | - | got-2.1 or got-2.2 | -
4-aminobutanoate:2-oxoglutarate aminotransferase | 2-Oxoglutarate + 4-Aminobutanoate <-> Succinic semialdehyde + L-Glutamate | mitochondria | - | gta-1 | -
L-Alanine:2-oxoglutarate aminotransferase | 2-Oxoglutarate + L-Alanine <-> Pyruvate + L-Glutamate | mitochondria | - | C32F10.8 | -
L-Alanine:glyoxylate aminotransferase | L-Alanine + Glyoxylate <-> Pyruvate + Glycine | mitochondria | - | T09B4.8 or agxt-1 | -
L-glutamate 1-carboxy-lyase (4-aminobutanoate-forming) | H+ + L-Glutamate -> CO2 + 4-Aminobutanoate | mitochondria | - | unc-25 | -
Succinate-semialdehyde:NAD+ oxidoreductase | NAD+ + H2O + Succinic semialdehyde -> NADH + 2 H+ + Succinate | mitochondria | - | alh-7 | -
(S)-1-pyrroline-5-carboxylate:NADP+ oxidoreductase | 2 H2O + NADP+ + 1-Pyrroline-5-carboxylate -> H+ + NADPH + L-Glutamate | mitochondria | - | alh-6 | -
L-Alanine:glyoxylate aminotransferase | L-Alanine + Glyoxylate <-> Pyruvate + Glycine | cytosol | - | T09B4.8 or agxt-1 | -